phaeogem Halopteris paniculata: purine nucleobases degradation I (anaerobic)
Organism: Halopteris paniculata
5 reactions and 10 genes.

1. formimidoyltetrahydrofolate cyclodeaminase
   5-formimidoyltetrahydrofolate + 2 H+ ⇌ ammonium + a 5,10-methenyltetrahydrofolate  (cytosol)
   Genes: H_paniculata_contig475_11798_1

2. 5,10-Methenyltetrahydrofolate 5-hydrolase(decyclizing)
   a 5,10-methenyltetrahydrofolate + H2O ⇌ an N10-formyltetrahydrofolate + H+  (cytosol)
   Genes: (H_paniculata_contig348_9280_1) or (H_paniculata_contig702_14970_1) or (H_paniculata_contig135_2170_1) or (H_paniculata_contig82045_16232_1 and H_paniculata_contig135_2170_1) or (H_paniculata_contig82045_16232_1 and H_paniculata_contig135_2170_1 and H_paniculata_contig348_9280_1) or (H_paniculata_contig5478_12940_1) or (H_paniculata_contig82045_16232_1)

3. 10-Formyltetrahydrofolate amidohydrolase
   an N10-formyltetrahydrofolate + H2O → a tetrahydrofolate + formate + H+  (cytosol)
   Genes: H_paniculata_contig363_9620_1

4. Formate:NAD+ oxidoreductase
   formate + NAD+ ⇌ CO2 + NADH  (cytosol)
   Genes: H_paniculata_contig161_3527_1

5. Guanine aminohydrolase
   H+ + H2O + guanine → ammonium + xanthine  (cytosol)
   Genes: (H_paniculata_contig1159_1021_1) or (H_paniculata_contig13297_2061_1)